Cell Envelope Biosynthesis in Halomonas ilicicola DSM 19980
Subsystem of EMBL GEMs Halomonas ilicicola DSM 19980, a genome-scale metabolic model of Halomonas ilicicola DSM 19980. It holds 126 reactions and 49 genes.
The model file names no subsystems; reactions are grouped by the subsystem or pathway that their identifiers have in BiGG, VMH, KEGG or MetaCyc, so a group may be only a fragment of its pathway.

1. 3-oxoacyl-[acyl-carrier-protein] reductase (n-C4:0), EC 1.1.1.100
   Acetoacetyl-ACP + H+ + NADPH <-> (3R)-3-Hydroxyacyl-[acyl-carrier protein] + NADP+  (cytosol)
   Genes: WP_072819512.1 or WP_072820522.1 or WP_072820524.1 or WP_072822271.1 or WP_072824290.1 or WP_072825180.1 or WP_072825518.1

2. 3-hydroxyacyl-[acyl-carrier-protein] dehydratase (n-C4:0), EC 4.2.1.58
   (3R)-3-Hydroxyacyl-[acyl-carrier protein] -> But-2-enoyl-[acyl-carrier protein] + H2O  (cytosol)
   Genes: WP_072820052.1 or WP_072824736.1

3. Enoyl-[acyl-carrier-protein] reductase (NADH) (n-C4:0), EC 2.3.1.-
   But-2-enoyl-[acyl-carrier protein] + H+ + NADH -> Butyryl-ACP (n-C4:0ACP) + NAD+  (cytosol)
   Genes: WP_072820795.1 or WP_072825514.1

4. 3-oxoacyl-[acyl-carrier-protein] synthase (n-C6:0), EC 2.3.1.86
   Butyryl-ACP (n-C4:0ACP) + H+ + Malonyl-[acyl-carrier protein] -> 3-Oxohexanoyl-[acyl-carrier protein] + Acyl carrier protein + CO2  (cytosol)
   Genes: WP_072821800.1 or WP_072822690.1 or WP_072824155.1 or WP_072824738.1

5. 3-oxoacyl-[acyl-carrier-protein] reductase (n-C6:0), EC 2.3.1.86
   3-Oxohexanoyl-[acyl-carrier protein] + H+ + NADPH <-> (R)-3-Hydroxyhexanoyl-[acyl-carrier protein] + NADP+  (cytosol)
   Genes: WP_072819512.1 or WP_072820522.1 or WP_072820524.1 or WP_072822271.1 or WP_072824290.1 or WP_072825180.1 or WP_072825518.1

6. 3-hydroxyacyl-[acyl-carrier-protein] dehydratase (n-C6:0), EC 4.2.1.59
   (R)-3-Hydroxyhexanoyl-[acyl-carrier protein] -> H2O + Trans-Hex-2-enoyl-[acyl-carrier protein]  (cytosol)
   Genes: WP_072820052.1 or WP_072824736.1

7. Enoyl-[acyl-carrier-protein] reductase (NADH) (n-C6:0), EC 2.3.1.-
   H+ + NADH + Trans-Hex-2-enoyl-[acyl-carrier protein] -> Hexanoyl-ACP (n-C6:0ACP) + NAD+  (cytosol)
   Genes: WP_072820795.1 or WP_072825514.1

8. 3-oxoacyl-[acyl-carrier-protein] synthase (n-C8:0), EC 2.3.1.86
   H+ + Hexanoyl-ACP (n-C6:0ACP) + Malonyl-[acyl-carrier protein] -> 3-Oxooctanoyl-[acyl-carrier protein] + Acyl carrier protein + CO2  (cytosol)
   Genes: WP_072821800.1 or WP_072822690.1 or WP_072824155.1 or WP_072824738.1

9. 3-oxoacyl-[acyl-carrier-protein] reductase (n-C8:0), EC 2.3.1.86
   3-Oxooctanoyl-[acyl-carrier protein] + H+ + NADPH <-> (R)-3-Hydroxyoctanoyl-[acyl-carrier protein] + NADP+  (cytosol)
   Genes: WP_072819512.1 or WP_072820522.1 or WP_072820524.1 or WP_072822271.1 or WP_072824290.1 or WP_072825180.1 or WP_072825518.1

10. 3-hydroxyacyl-[acyl-carrier-protein] dehydratase (n-C8:0), EC 4.2.1.59
   (R)-3-Hydroxyoctanoyl-[acyl-carrier protein] -> H2O + Trans-Oct-2-enoyl-[acyl-carrier protein]  (cytosol)
   Genes: WP_072820052.1 or WP_072824736.1

11. Enoyl-[acyl-carrier-protein] reductase (NADH) (n-C8:0), EC 2.3.1.-
   H+ + NADH + Trans-Oct-2-enoyl-[acyl-carrier protein] -> NAD+ + Octanoyl-ACP (n-C8:0ACP)  (cytosol)
   Genes: WP_072820795.1 or WP_072825514.1

12. 3-oxoacyl-[acyl-carrier-protein] synthase (n-C10:0), EC 2.3.1.86
   H+ + Malonyl-[acyl-carrier protein] + Octanoyl-ACP (n-C8:0ACP) -> 3-Oxodecanoyl-[acyl-carrier protein] + Acyl carrier protein + CO2  (cytosol)
   Genes: WP_072821800.1 or WP_072822690.1 or WP_072824155.1 or WP_072824738.1

13. 3-oxoacyl-[acyl-carrier-protein] reductase (n-C10:0), EC 2.3.1.86
   3-Oxodecanoyl-[acyl-carrier protein] + H+ + NADPH <-> (R)-3-Hydroxydecanoyl-[acyl-carrier protein] + NADP+  (cytosol)
   Genes: WP_072819512.1 or WP_072820522.1 or WP_072820524.1 or WP_072822271.1 or WP_072824290.1 or WP_072825180.1 or WP_072825518.1

14. 3-hydroxyacyl-[acyl-carrier-protein] dehydratase (n-C10:0), EC 4.2.1.59
   (R)-3-Hydroxydecanoyl-[acyl-carrier protein] -> H2O + Trans-Dec-2-enoyl-[acyl-carrier protein]  (cytosol)
   Genes: WP_072820052.1 or WP_072824736.1

15. Enoyl-[acyl-carrier-protein] reductase (NADH) (n-C10:0), EC 2.3.1.-
   H+ + NADH + Trans-Dec-2-enoyl-[acyl-carrier protein] -> Decanoyl-ACP (n-C10:0ACP) + NAD+  (cytosol)
   Genes: WP_072820795.1 or WP_072825514.1

16. 3-oxoacyl-[acyl-carrier-protein] synthase (n-C12:0), EC 2.3.1.86
   Decanoyl-ACP (n-C10:0ACP) + H+ + Malonyl-[acyl-carrier protein] -> 3-Oxododecanoyl-[acyl-carrier protein] + Acyl carrier protein + CO2  (cytosol)
   Genes: WP_072821800.1 or WP_072822690.1 or WP_072824155.1 or WP_072824738.1

17. 3-oxoacyl-[acyl-carrier-protein] reductase (n-C12:0), EC 2.3.1.86
   3-Oxododecanoyl-[acyl-carrier protein] + H+ + NADPH <-> (R)-3-Hydroxydodecanoyl-[acyl-carrier protein] + NADP+  (cytosol)
   Genes: WP_072819512.1 or WP_072820522.1 or WP_072820524.1 or WP_072822271.1 or WP_072824290.1 or WP_072825180.1 or WP_072825518.1

18. 3-hydroxyacyl-[acyl-carrier-protein] dehydratase (n-C12:0), EC 4.2.1.59
   (R)-3-Hydroxydodecanoyl-[acyl-carrier protein] -> H2O + Trans-Dodec-2-enoyl-[acyl-carrier protein]  (cytosol)
   Genes: WP_072820052.1 or WP_072824736.1

19. Enoyl-[acyl-carrier-protein] reductase (NADH) (n-C12:0), EC 2.3.1.-
   H+ + NADH + Trans-Dodec-2-enoyl-[acyl-carrier protein] -> Dodecanoyl-ACP (n-C12:0ACP) + NAD+  (cytosol)
   Genes: WP_072820795.1 or WP_072825514.1

20. 3-oxoacyl-[acyl-carrier-protein] synthase (n-C14:0), EC 2.3.1.86
   Dodecanoyl-ACP (n-C12:0ACP) + H+ + Malonyl-[acyl-carrier protein] -> 3-Oxotetradecanoyl-[acyl-carrier protein] + Acyl carrier protein + CO2  (cytosol)
   Genes: WP_072821800.1 or WP_072822690.1 or WP_072824155.1 or WP_072824738.1

21. 3-oxoacyl-[acyl-carrier-protein] reductase (n-C14:0), EC 2.3.1.86
   3-Oxotetradecanoyl-[acyl-carrier protein] + H+ + NADPH <-> (R)-3-Hydroxytetradecanoyl-[acyl-carrier protein] + NADP+  (cytosol)
   Genes: WP_072819512.1 or WP_072820522.1 or WP_072820524.1 or WP_072822271.1 or WP_072824290.1 or WP_072825180.1 or WP_072825518.1

22. 3-hydroxyacyl-[acyl-carrier-protein] dehydratase (n-C14:0), EC 4.2.1.59
   (R)-3-Hydroxytetradecanoyl-[acyl-carrier protein] -> H2O + Trans-Tetradec-2-enoyl-[acyl-carrier protein]  (cytosol)
   Genes: WP_072820052.1 or WP_072824736.1

23. Enoyl-[acyl-carrier-protein] reductase (NADH) (n-C14:0), EC 2.3.1.-
   H+ + NADH + Trans-Tetradec-2-enoyl-[acyl-carrier protein] -> Myristoyl-ACP (n-C14:0ACP) + NAD+  (cytosol)
   Genes: WP_072820795.1 or WP_072825514.1

24. 3-oxoacyl-[acyl-carrier-protein] synthase (n-C16:0), EC 2.3.1.86
   H+ + Malonyl-[acyl-carrier protein] + Myristoyl-ACP (n-C14:0ACP) -> 3-Oxohexadecanoyl-[acyl-carrier protein] + Acyl carrier protein + CO2  (cytosol)
   Genes: WP_072821800.1 or WP_072822690.1 or WP_072824155.1 or WP_072824738.1

25. 3-oxoacyl-[acyl-carrier-protein] reductase (n-C16:0), EC 2.3.1.86
   3-Oxohexadecanoyl-[acyl-carrier protein] + H+ + NADPH <-> R-3-hydroxypalmitoyl-[acyl-carrier protein] + NADP+  (cytosol)
   Genes: WP_072819512.1 or WP_072820522.1 or WP_072820524.1 or WP_072822271.1 or WP_072824290.1 or WP_072825180.1 or WP_072825518.1

26. 3-hydroxyacyl-[acyl-carrier-protein] dehydratase (n-C16:0), EC 4.2.1.59
   R-3-hydroxypalmitoyl-[acyl-carrier protein] -> H2O + Trans-Hexadec-2-enoyl-[acyl-carrier protein]  (cytosol)
   Genes: WP_072820052.1 or WP_072824736.1

27. Enoyl-[acyl-carrier-protein] reductase (NADH) (n-C16:0), EC 1.3.1.9
   H+ + NADH + Trans-Hexadec-2-enoyl-[acyl-carrier protein] -> NAD+ + Palmitoyl-ACP (n-C16:0ACP)  (cytosol)
   Genes: WP_072820795.1 or WP_072825514.1

28. 3-oxoacyl-[acyl-carrier-protein] synthase (n-C18:0), EC 2.3.1.41
   H+ + Malonyl-[acyl-carrier protein] + Palmitoyl-ACP (n-C16:0ACP) -> 3-Oxooctadecanoyl-[acyl-carrier protein] + Acyl carrier protein + CO2  (cytosol)
   Genes: WP_072821800.1 or WP_072822690.1 or WP_072824155.1 or WP_072824738.1

29. 3-oxoacyl-[acyl-carrier-protein] reductase (n-C18:0), EC 1.1.1.100
   3-Oxooctadecanoyl-[acyl-carrier protein] + H+ + NADPH <-> (R)-3-Hydroxyoctadecanoyl-[acyl-carrier protein] + NADP+  (cytosol)
   Genes: WP_072819512.1 or WP_072820522.1 or WP_072820524.1 or WP_072822271.1 or WP_072824290.1 or WP_072825180.1 or WP_072825518.1

30. 3-hydroxyacyl-[acyl-carrier-protein] dehydratase (n-C18:0), EC 4.2.1.61
   (R)-3-Hydroxyoctadecanoyl-[acyl-carrier protein] -> H2O + Trans-octadec-2-enoyl-[acyl-carrier protein]  (cytosol)
   Genes: WP_072820052.1 or WP_072824736.1

31. Enoyl-[acyl-carrier-protein] reductase (NADH) (n-C18:0), EC 1.3.1.9
   H+ + NADH + Trans-octadec-2-enoyl-[acyl-carrier protein] -> NAD+ + Octadecanoyl-ACP (n-C18:0ACP)  (cytosol)
   Genes: WP_072820795.1 or WP_072825514.1

32. Enoyl-[acyl-carrier-protein] reductase (NADPH) (n-C18:0), EC 1.3.1.10
   H+ + NADPH + Trans-octadec-2-enoyl-[acyl-carrier protein] -> NADP+ + Octadecanoyl-ACP (n-C18:0ACP)  (cytosol)
   Genes: WP_072825514.1

33. Acyl-[acyl-carrier-protein] synthetase (n-C14:0), EC 6.2.1.20
   Acyl carrier protein + ATP + Tetradecanoate (n-C14:0) -> AMP + Myristoyl-ACP (n-C14:0ACP) + Diphosphate  (cytosol)
   Genes: WP_072825164.1

34. Fatty-acyl-ACP hydrolase, EC 3.1.2.14
   H2O + Myristoyl-ACP (n-C14:0ACP) -> Acyl carrier protein + H+ + Tetradecanoate (n-C14:0)  (cytosol)
   Genes: WP_072825035.1

35. Acyl-[acyl-carrier-protein] synthetase  (n-C14:1), EC 6.2.1.20
   Acyl carrier protein + ATP + Tetradecenoate (n-C14:1) -> AMP + Diphosphate + Cis-tetradec-7-enoyl-[acyl-carrier protein] (n-C14:1)  (cytosol)
   Genes: WP_072825164.1

36. 3-oxoacyl-[acyl-carrier-protein] synthase (n-C16:1), EC 2.3.1.41
   H+ + Malonyl-[acyl-carrier protein] + Cis-tetradec-7-enoyl-[acyl-carrier protein] (n-C14:1) -> 3-oxo-cis-palm-9-eoyl-[acyl-carrier protein] + Acyl carrier protein + CO2  (cytosol)
   Genes: WP_072821800.1 or WP_072822690.1 or WP_072824738.1

37. 3-oxoacyl-[acyl-carrier-protein] reductase (n-C16:1), EC 1.1.1.100
   3-oxo-cis-palm-9-eoyl-[acyl-carrier protein] + H+ + NADPH -> (R)-3-hydroxy-cis-palm-9-eoyl-[acyl-carrier protein] + NADP+  (cytosol)
   Genes: WP_072819512.1 or WP_072820522.1 or WP_072820524.1 or WP_072822271.1 or WP_072824290.1 or WP_072825180.1 or WP_072825518.1

38. 3-hydroxyacyl-[acyl-carrier-protein] dehydratase (n-C16:1), EC 4.2.1.61
   (R)-3-hydroxy-cis-palm-9-eoyl-[acyl-carrier protein] -> H2O + Trans-3-cis-9-palmitoleoyl-[acyl-carrier protein]  (cytosol)
   Genes: WP_072820052.1 or WP_072824736.1

39. Enoyl-[acyl-carrier-protein] reductase (NADH) (n-C16:1), EC 1.3.1.9
   H+ + NADH + Trans-3-cis-9-palmitoleoyl-[acyl-carrier protein] -> Cis-hexadec-9-enoyl-[acyl-carrier protein] (n-C16:1) + NAD+  (cytosol)
   Genes: WP_072820795.1 or WP_072825514.1

40. 3-oxoacyl-[acyl-carrier-protein] synthase (n-C18:1), EC 2.3.1.179
   H+ + Cis-hexadec-9-enoyl-[acyl-carrier protein] (n-C16:1) + Malonyl-[acyl-carrier protein] -> 3-oxo-cis-vacc-11-enoyl-[acyl-carrier protein] + Acyl carrier protein + CO2  (cytosol)
   Genes: WP_072821800.1 or WP_072822690.1 or WP_072824155.1 or WP_072824738.1

41. 3-oxoacyl-[acyl-carrier-protein] reductase (n-C18:1), EC 1.1.1.100
   3-oxo-cis-vacc-11-enoyl-[acyl-carrier protein] + H+ + NADPH -> (R)-3-hydroxy-cis-vacc-11-enoyl-[acyl-carrier protein] + NADP+  (cytosol)
   Genes: WP_072819512.1 or WP_072820522.1 or WP_072820524.1 or WP_072822271.1 or WP_072824290.1 or WP_072825180.1 or WP_072825518.1

42. 3-hydroxyacyl-[acyl-carrier-protein] dehydratase (n-C18:1), EC 4.2.1.61
   (R)-3-hydroxy-cis-vacc-11-enoyl-[acyl-carrier protein] -> H2O + Trans-3-cis-11-vacceoyl-[acyl-carrier protein]  (cytosol)
   Genes: WP_072820052.1 or WP_072824736.1

43. Enoyl-[acyl-carrier-protein] reductase (NADH) (n-C18:1), EC 1.3.1.9
   H+ + NADH + Trans-3-cis-11-vacceoyl-[acyl-carrier protein] -> NAD+ + Cis-octadec-11-enoyl-[acyl-carrier protein] (n-C18:1)  (cytosol)
   Genes: WP_072820795.1 or WP_072825514.1

44. Enoyl-[acyl-carrier-protein] reductase (NADPH) (n-C18:1), EC 1.3.1.10
   H+ + NADPH + Trans-3-cis-11-vacceoyl-[acyl-carrier protein] -> NADP+ + Cis-octadec-11-enoyl-[acyl-carrier protein] (n-C18:1)  (cytosol)
   Genes: WP_072825514.1

45. Acyl-[acyl-carrier-protein] synthetase  (n-C16:0), EC 6.2.1.20
   Acyl carrier protein + ATP + Hexadecanoate (n-C16:0) -> AMP + Palmitoyl-ACP (n-C16:0ACP) + Diphosphate  (cytosol)
   Genes: WP_072825164.1

46. Fatty-acyl-ACP hydrolase, EC 3.1.2.14
   H2O + Palmitoyl-ACP (n-C16:0ACP) -> Acyl carrier protein + H+ + Hexadecanoate (n-C16:0)  (cytosol)
   Genes: WP_072825035.1

47. Acyl-[acyl-carrier-protein] synthetase  (n-C16:1)
   Acyl carrier protein + ATP + Hexadecenoate (n-C16:1) -> AMP + Cis-hexadec-9-enoyl-[acyl-carrier protein] (n-C16:1) + Diphosphate  (cytosol)
   Genes: WP_072825164.1

48. Fatty-acyl-ACP hydrolase, EC 3.1.2.14
   H2O + Cis-hexadec-9-enoyl-[acyl-carrier protein] (n-C16:1) -> Acyl carrier protein + H+ + Hexadecenoate (n-C16:1)  (cytosol)
   Genes: WP_072825035.1

49. Acyl-[acyl-carrier-protein] synthetase  (n-C18:1)
   Acyl carrier protein + ATP + Octadecenoate (n-C18:1) -> AMP + Cis-octadec-11-enoyl-[acyl-carrier protein] (n-C18:1) + Diphosphate  (cytosol)
   Genes: WP_072825164.1

50. Acyl-[acyl-carrier-protein] synthetase  (n-C18:0), EC 6.2.1.20
   Acyl carrier protein + ATP + Octadecanoate (n-C18:0) -> AMP + Octadecanoyl-ACP (n-C18:0ACP) + Diphosphate  (cytosol)
   Genes: WP_072825164.1

51. Acyl-[acyl-carrier-protein] synthetase  (n-C12:0), EC 6.2.1.
   Acyl carrier protein + ATP + Dodecanoate (n-C12:0) -> AMP + Dodecanoyl-ACP (n-C12:0ACP) + Diphosphate  (cytosol)
   Genes: WP_072825164.1

52. Fatty-acyl-ACP hydrolase, EC 3.1.2.21
   Dodecanoyl-ACP (n-C12:0ACP) + H2O -> Acyl carrier protein + Dodecanoate (n-C12:0) + H+  (cytosol)
   Genes: WP_072825035.1

53. Acyl-[acyl-carrier-protein] synthetase  (n-C10:0), EC 6.2.1.20
   Acyl carrier protein + ATP + Decanoate (n-C10:0) -> AMP + Decanoyl-ACP (n-C10:0ACP) + Diphosphate  (cytosol)
   Genes: WP_072825164.1

54. Fatty-acyl-ACP hydrolase, EC 3.1.2.21
   Decanoyl-ACP (n-C10:0ACP) + H2O -> Acyl carrier protein + Decanoate (n-C10:0) + H+  (cytosol)
   Genes: WP_072825035.1

55. Acyl-[acyl-carrier-protein] synthetase  (n-C8:0), EC 6.2.1.
   Acyl carrier protein + ATP + Octanoate (n-C8:0) -> AMP + Octanoyl-ACP (n-C8:0ACP) + Diphosphate  (cytosol)
   Genes: WP_072825164.1

56. Fatty-acyl-ACP hydrolase, EC 3.1.2.21
   H2O + Octanoyl-ACP (n-C8:0ACP) -> Acyl carrier protein + H+ + Octanoate (n-C8:0)  (cytosol)
   Genes: WP_072825035.1

57. Enoyl-[acyl-carrier-protein] reductase (NADPH) (n-C16:1), EC 1.3.1.10
   H+ + NADPH + Trans-3-cis-9-palmitoleoyl-[acyl-carrier protein] -> Cis-hexadec-9-enoyl-[acyl-carrier protein] (n-C16:1) + NADP+  (cytosol)
   Genes: WP_072825514.1

58. Fatty-acyl-ACP hydrolase, EC 3.1.2.14
   H2O + Cis-tetradec-7-enoyl-[acyl-carrier protein] (n-C14:1) -> Acyl carrier protein + H+ + Tetradecenoate (n-C14:1)  (cytosol)
   Genes: WP_072825035.1

59. Enoyl-[acyl-carrier-protein] reductase (NADPH) (n-C16:0), EC 1.3.1.10
   H+ + NADPH + Trans-Hexadec-2-enoyl-[acyl-carrier protein] -> NADP+ + Palmitoyl-ACP (n-C16:0ACP)  (cytosol)
   Genes: WP_072825514.1

60. Enoyl-[acyl-carrier-protein] reductase (NADPH) (n-C14:0), EC 2.3.1.86
   H+ + NADPH + Trans-Tetradec-2-enoyl-[acyl-carrier protein] -> Myristoyl-ACP (n-C14:0ACP) + NADP+  (cytosol)
   Genes: WP_072825514.1

61. Enoyl-[acyl-carrier-protein] reductase (NADPH) (n-C12:0), EC 2.3.1.86
   H+ + NADPH + Trans-Dodec-2-enoyl-[acyl-carrier protein] -> Dodecanoyl-ACP (n-C12:0ACP) + NADP+  (cytosol)
   Genes: WP_072825514.1

62. Enoyl-[acyl-carrier-protein] reductase (NADPH) (n-C10:0), EC 2.3.1.86
   H+ + NADPH + Trans-Dec-2-enoyl-[acyl-carrier protein] -> Decanoyl-ACP (n-C10:0ACP) + NADP+  (cytosol)
   Genes: WP_072825514.1

63. Trans-2-decenoyl-ACP isomerase
   Trans-Dec-2-enoyl-[acyl-carrier protein] <-> Cis-dec-3-enoyl-[acyl-carrier protein] (n-C10:1)  (cytosol)
   Genes: WP_072824736.1

64. 3-oxoacyl-[acyl-carrier-protein] synthase (n-C12:1), EC 2.3.1.41
   Cis-dec-3-enoyl-[acyl-carrier protein] (n-C10:1) + H+ + Malonyl-[acyl-carrier protein] -> 3-oxo-cis-dodec-5-enoyl-[acyl-carrier protein] + Acyl carrier protein + CO2  (cytosol)
   Genes: WP_072821800.1 or WP_072822690.1 or WP_072824738.1

65. 3-oxoacyl-[acyl-carrier-protein] reductase (n-C12:1), EC 1.1.1.100
   3-oxo-cis-dodec-5-enoyl-[acyl-carrier protein] + H+ + NADPH -> (R)-3-hydroxy-cis-dodec-5-enoyl-[acyl-carrier protein] + NADP+  (cytosol)
   Genes: WP_072819512.1 or WP_072820522.1 or WP_072820524.1 or WP_072822271.1 or WP_072824290.1 or WP_072825180.1 or WP_072825518.1

66. 3-hydroxyacyl-[acyl-carrier-protein] dehydratase (n-C12:1), EC 4.2.1.61
   (R)-3-hydroxy-cis-dodec-5-enoyl-[acyl-carrier protein] -> H2O + Trans-3-cis-5-dodecenoyl-[acyl-carrier protein]  (cytosol)
   Genes: WP_072820052.1 or WP_072824736.1

67. Enoyl-[acyl-carrier-protein] reductase (NADH) (n-C12:1), EC 1.3.1.9
   H+ + NADH + Trans-3-cis-5-dodecenoyl-[acyl-carrier protein] -> Cis-dodec-5-enoyl-[acyl-carrier protein] (n-C12:1) + NAD+  (cytosol)
   Genes: WP_072820795.1 or WP_072825514.1

68. 3-oxoacyl-[acyl-carrier-protein] synthase (n-C14:1), EC 2.3.1.41
   Cis-dodec-5-enoyl-[acyl-carrier protein] (n-C12:1) + H+ + Malonyl-[acyl-carrier protein] -> 3-oxo-cis-myristol-7-eoyl-[acyl-carrier protein] + Acyl carrier protein + CO2  (cytosol)
   Genes: WP_072821800.1 or WP_072822690.1 or WP_072824738.1

69. 3-oxoacyl-[acyl-carrier-protein] reductase (n-C14:1), EC 1.1.1.100
   3-oxo-cis-myristol-7-eoyl-[acyl-carrier protein] + H+ + NADPH -> (R)-3-hydroxy-cis-myristol-7-eoyl-[acyl-carrier protein] + NADP+  (cytosol)
   Genes: WP_072819512.1 or WP_072820522.1 or WP_072820524.1 or WP_072822271.1 or WP_072824290.1 or WP_072825180.1 or WP_072825518.1

70. 3-hydroxyacyl-[acyl-carrier-protein] dehydratase (n-C14:1), EC 4.2.1.61
   (R)-3-hydroxy-cis-myristol-7-eoyl-[acyl-carrier protein] -> H2O + Trans-3-cis-7-myristoleoyl-[acyl-carrier protein]  (cytosol)
   Genes: WP_072820052.1 or WP_072824736.1

71. Enoyl-[acyl-carrier-protein] reductase (NADH) (n-C14:1), EC 1.3.1.9
   H+ + NADH + Trans-3-cis-7-myristoleoyl-[acyl-carrier protein] -> NAD+ + Cis-tetradec-7-enoyl-[acyl-carrier protein] (n-C14:1)  (cytosol)
   Genes: WP_072820795.1 or WP_072825514.1

72. Enoyl-[acyl-carrier-protein] reductase (NADPH) (n-C14:1), EC 1.3.1.10
   H+ + NADPH + Trans-3-cis-7-myristoleoyl-[acyl-carrier protein] -> NADP+ + Cis-tetradec-7-enoyl-[acyl-carrier protein] (n-C14:1)  (cytosol)
   Genes: WP_072825514.1

73. Enoyl-[acyl-carrier-protein] reductase (NADPH) (n-C12:1), EC 1.3.1.10
   H+ + NADPH + Trans-3-cis-5-dodecenoyl-[acyl-carrier protein] -> Cis-dodec-5-enoyl-[acyl-carrier protein] (n-C12:1) + NADP+  (cytosol)
   Genes: WP_072825514.1

74. Enoyl-[acyl-carrier-protein] reductase (NADPH) (n-C8:0), EC 2.3.1.86
   H+ + NADPH + Trans-Oct-2-enoyl-[acyl-carrier protein] -> NADP+ + Octanoyl-ACP (n-C8:0ACP)  (cytosol)
   Genes: WP_072825514.1

75. Enoyl-[acyl-carrier-protein] reductase (NADPH) (n-C6:0), EC 2.3.1.86
   H+ + NADPH + Trans-Hex-2-enoyl-[acyl-carrier protein] -> Hexanoyl-ACP (n-C6:0ACP) + NADP+  (cytosol)
   Genes: WP_072825514.1

76. Enoyl-[acyl-carrier-protein] reductase (NADPH) (n-C4:0), EC 2.3.1.86
   But-2-enoyl-[acyl-carrier protein] + H+ + NADPH -> Butyryl-ACP (n-C4:0ACP) + NADP+  (cytosol)
   Genes: WP_072825514.1

77. D-alanine-D-alanine ligase (reversible), EC 6.3.2.4
   2 D-Alanine + ATP <-> ADP + D-Alanyl-D-alanine + H+ + Phosphate  (cytosol)
   Genes: WP_072823916.1

78. UDP-N-acetylmuramoyl-L-alanyl-D-glutamyl-meso-2,6-diaminopimeloyl-D-alanyl-D-alanine synthetase, EC 6.3.2.10
   D-Alanyl-D-alanine + ATP + UDP-N-acetylmuramoyl-L-alanyl-D-gamma-glutamyl-meso-2,6-diaminopimelate -> ADP + H+ + Phosphate + UDP-N-acetylmuramoyl-L-alanyl-D-glutamyl-meso-2,6-diaminopimeloyl-D-alanyl-D-alanine  (cytosol)
   Genes: WP_072823926.1

79. Phospho-N-acetylmuramoyl-pentapeptide-transferase (meso-2,6-diaminopimelate), EC 2.7.8.13
   Undecaprenyl phosphate + UDP-N-acetylmuramoyl-L-alanyl-D-glutamyl-meso-2,6-diaminopimeloyl-D-alanyl-D-alanine -> Undecaprenyl-diphospho-N-acetylmuramoyl-L-alanyl-D-glutamyl-meso-2,6-diaminopimeloyl-D-alanyl-D-alanine + UMP  (cytosol)
   Genes: WP_072823924.1

80. UDP-N-acetylglucosamine-N-acetylmuramyl-(pentapeptide)pyrophosphoryl-undecaprenol N-acetylglucosamine transferase, EC 2.4.1.227
   UDP-N-acetyl-D-glucosamine + Undecaprenyl-diphospho-N-acetylmuramoyl-L-alanyl-D-glutamyl-meso-2,6-diaminopimeloyl-D-alanyl-D-alanine -> H+ + Undecaprenyl-diphospho-N-acetylmuramoyl-(N-acetylglucosamine)-L-ala-D-glu-meso-2,6-diaminopimeloyl-D-ala-D-ala + UDP  (cytosol)
   Genes: WP_072824111.1

81. Fatty-acid-CoA ligase (decanoate transport via vectoral Co-A coupling)
   ATP [cytosol] + CoA [cytosol] + Decanoate (n-C10:0) [periplasm] + H+ [periplasm] -> AMP [cytosol] + Decanoyl-CoA (n-C10:0CoA) [cytosol] + H+ [cytosol] + Diphosphate [cytosol]
   Genes: WP_072819004.1 or WP_072821794.1 or WP_072821831.1 or WP_072822041.1

82. Fatty-acid-CoA thioesterase (decanoate), EC 3.1.2.2
   Decanoyl-CoA (n-C10:0CoA) + H2O -> CoA + Decanoate (n-C10:0) + H+  (cytosol)
   Genes: WP_072819851.1

83. Fatty-acid-CoA ligase (dodecanoate transport via vectoral Co-A coupling)
   ATP [cytosol] + CoA [cytosol] + Dodecanoate (n-C12:0) [periplasm] + H+ [periplasm] -> AMP [cytosol] + Dodecanoyl-CoA (n-C12:0CoA) [cytosol] + H+ [cytosol] + Diphosphate [cytosol]
   Genes: WP_072819004.1 or WP_072821794.1 or WP_072821831.1 or WP_072822041.1

84. Fatty-acid-CoA thioesterase (dodecanoate), EC 3.1.2.2
   Dodecanoyl-CoA (n-C12:0CoA) + H2O -> CoA + Dodecanoate (n-C12:0) + H+  (cytosol)
   Genes: WP_072819851.1

85. Fatty-acid-CoA ligase (tetradecanoate transport via vectoral Co-A coupling)
   ATP [cytosol] + CoA [cytosol] + H+ [periplasm] + Tetradecanoate (n-C14:0) [periplasm] -> AMP [cytosol] + H+ [cytosol] + Diphosphate [cytosol] + Tetradecanoyl-CoA (n-C14:0CoA) [cytosol]
   Genes: WP_072819004.1 or WP_072821794.1 or WP_072821831.1 or WP_072822041.1

86. Fatty-acid-CoA thioesterase (tetradecanoate), EC 3.1.2.2
   H2O + Tetradecanoyl-CoA (n-C14:0CoA) -> CoA + H+ + Tetradecanoate (n-C14:0)  (cytosol)
   Genes: WP_072819851.1 or WP_072823289.1

87. Fatty-acid-CoA ligase (tetradecenoate transport via vectoral Co-A coupling)
   ATP [cytosol] + CoA [cytosol] + H+ [periplasm] + Tetradecenoate (n-C14:1) [periplasm] -> AMP [cytosol] + H+ [cytosol] + Diphosphate [cytosol] + Tetradecenoyl-CoA (n-C14:1CoA) [cytosol]
   Genes: WP_072819004.1 or WP_072822041.1

88. Fatty-acid-CoA thioesterase (tetradecenoate)
   H2O + Tetradecenoyl-CoA (n-C14:1CoA) -> CoA + H+ + Tetradecenoate (n-C14:1)  (cytosol)
   Genes: WP_072819851.1

89. Fatty-acid-CoA ligase (hexadecanoate transport via vectoral Co-A coupling)
   ATP [cytosol] + CoA [cytosol] + H+ [periplasm] + Hexadecanoate (n-C16:0) [periplasm] -> AMP [cytosol] + H+ [cytosol] + Palmitoyl-CoA (n-C16:0CoA) [cytosol] + Diphosphate [cytosol]
   Genes: WP_072819004.1 or WP_072821794.1 or WP_072821831.1 or WP_072822041.1

90. Fatty-acid-CoA thioesterase (hexadecanoate), EC 3.1.2.22
   H2O + Palmitoyl-CoA (n-C16:0CoA) -> CoA + H+ + Hexadecanoate (n-C16:0)  (cytosol)
   Genes: WP_072819851.1 or WP_072823289.1

91. Fatty-acid-CoA ligase (hexadecenoate transport via vectoral Co-A coupling)
   ATP [cytosol] + CoA [cytosol] + H+ [periplasm] + Hexadecenoate (n-C16:1) [periplasm] -> AMP [cytosol] + H+ [cytosol] + Hexadecenoyl-CoA (n-C16:1CoA) [cytosol] + Diphosphate [cytosol]
   Genes: WP_072819004.1 or WP_072822041.1

92. Fatty-acid-CoA thioesterase (hexadecenoate)
   H2O + Hexadecenoyl-CoA (n-C16:1CoA) -> CoA + H+ + Hexadecenoate (n-C16:1)  (cytosol)
   Genes: WP_072819851.1 or WP_072823289.1

93. Fatty-acid-CoA ligase (octadecanoate transport via vectoral Co-A coupling)
   ATP [cytosol] + CoA [cytosol] + H+ [periplasm] + Octadecanoate (n-C18:0) [periplasm] -> AMP [cytosol] + H+ [cytosol] + Diphosphate [cytosol] + Stearoyl-CoA (n-C18:0CoA) [cytosol]
   Genes: WP_072819004.1 or WP_072822041.1

94. Fatty-acid-CoA thioesterase (octadecanoate), EC 3.1.2.2
   H2O + Stearoyl-CoA (n-C18:0CoA) -> CoA + H+ + Octadecanoate (n-C18:0)  (cytosol)
   Genes: WP_072819851.1

95. Fatty-acid-CoA ligase (octadecenoate transport via vectoral Co-A coupling)
   ATP [cytosol] + CoA [cytosol] + H+ [periplasm] + Octadecenoate (n-C18:1) [periplasm] -> AMP [cytosol] + H+ [cytosol] + Octadecenoyl-CoA (n-C18:1CoA) [cytosol] + Diphosphate [cytosol]
   Genes: WP_072819004.1 or WP_072822041.1

96. Fatty-acid-CoA thioesterase (octadecenoate)
   H2O + Octadecenoyl-CoA (n-C18:1CoA) -> CoA + H+ + Octadecenoate (n-C18:1)  (cytosol)
   Genes: WP_072819851.1

97. Fatty-acid-CoA ligase (hexanoate transport via vectoral Co-A coupling)
   ATP [cytosol] + CoA [cytosol] + H+ [periplasm] + Hexanoate (n-C6:0) [periplasm] -> AMP [cytosol] + H+ [cytosol] + Hexanoyl-CoA (n-C6:0CoA) [cytosol] + Diphosphate [cytosol]
   Genes: WP_072819004.1 or WP_072821794.1 or WP_072821831.1 or WP_072822041.1

98. Fatty-acid-CoA thioesterase (hexanoate)
   H2O + Hexanoyl-CoA (n-C6:0CoA) -> CoA + H+ + Hexanoate (n-C6:0)  (cytosol)
   Genes: WP_072819851.1

99. Fatty-acid-CoA ligase (octanoate transport via vectoral Co-A coupling)
   ATP [cytosol] + CoA [cytosol] + H+ [periplasm] + Octanoate (n-C8:0) [periplasm] -> AMP [cytosol] + H+ [cytosol] + Octanoyl-CoA (n-C8:0CoA) [cytosol] + Diphosphate [cytosol]
   Genes: WP_072819004.1 or WP_072821794.1 or WP_072821831.1 or WP_072822041.1

100. Fatty-acid-CoA thioesterase (octanoate)
   H2O + Octanoyl-CoA (n-C8:0CoA) -> CoA + H+ + Octanoate (n-C8:0)  (cytosol)
   Genes: WP_072819851.1

101. Glucosamine-1-phosphate N-acetyltransferase, EC 2.3.1.157
   Acetyl-CoA + D-Glucosamine 1-phosphate -> N-Acetyl-D-glucosamine 1-phosphate + CoA + H+  (cytosol)
   Genes: WP_072820355.1 or WP_072825459.1

102. UDP-N-acetylglucosamine diphosphorylase, EC 2.7.7.23
   N-Acetyl-D-glucosamine 1-phosphate + H+ + UTP -> Diphosphate + UDP-N-acetyl-D-glucosamine  (cytosol)
   Genes: WP_072820355.1 or WP_072825459.1

103. UDP-N-acetylglucosamine 1-carboxyvinyltransferase, EC 2.5.1.7
   Phosphoenolpyruvate + UDP-N-acetyl-D-glucosamine -> Phosphate + UDP-N-acetyl-3-O-(1-carboxyvinyl)-D-glucosamine  (cytosol)
   Genes: WP_072823968.1

104. UDP-N-acetylenolpyruvoylglucosamine reductase, EC 1.3.1.98
   H+ + NADPH + UDP-N-acetyl-3-O-(1-carboxyvinyl)-D-glucosamine -> NADP+ + UDP-N-acetylmuramate  (cytosol)
   Genes: WP_072824087.1

105. UDP-N-acetylmuramoyl-L-alanine synthetase, EC 6.3.2.8
   L-Alanine + ATP + UDP-N-acetylmuramate -> ADP + H+ + Phosphate + UDP-N-acetylmuramoyl-L-alanine  (cytosol)
   Genes: WP_072823918.1

106. UDP-N-acetylmuramoyl-L-alanyl-D-glutamate synthetase, EC 6.3.2.9
   ATP + D-Glutamate + UDP-N-acetylmuramoyl-L-alanine -> ADP + H+ + Phosphate + UDP-N-acetylmuramoyl-L-alanyl-D-glutamate  (cytosol)
   Genes: WP_072823922.1

107. UDP-N-acetylmuramoyl-L-alanyl-D-glutamyl-meso-2,6-diaminopimelate synthetase, EC 6.3.2.13
   Meso-2,6-Diaminoheptanedioate + ATP + UDP-N-acetylmuramoyl-L-alanyl-D-glutamate -> ADP + H+ + Phosphate + UDP-N-acetylmuramoyl-L-alanyl-D-gamma-glutamyl-meso-2,6-diaminopimelate  (cytosol)
   Genes: WP_072823928.1

108. Alpha-D-glucose cytidylyltransferase, EC 2.7.7.33
   CTP + D-Glucose 1-phosphate + H+ <-> Diphosphate + CDP-glucose  (cytosol)
   Genes: WP_072823818.1

109. CDP glucose 4 6 dehydratase, EC 4.2.1.45
   CDP-glucose -> H2O + CDP-4-dehydro-6-deoxy-D-glucose  (cytosol)

110. CDP 4 dehydro 6 deoxyglucose reductase
   H+ + NADH + CDP-4-dehydro-6-deoxy-D-glucose -> H2O + NAD+ + CDP-4-dehydro-3-6-dideoxy-D-glucose  (cytosol)

111. CDP abequose synthase
   H+ + NADH + CDP-4-dehydro-3-6-dideoxy-D-glucose -> NAD+ + CDP-abequose  (cytosol)

112. Glucose-1-phosphate thymidylyltransferase, EC 2.7.7.24
   DTTP + D-Glucose 1-phosphate + H+ -> DTDPglucose + Diphosphate  (cytosol)
   Genes: WP_072823818.1

113. DTDPglucose 4,6-dehydratase, EC 4.2.1.46
   DTDPglucose -> DTDP-4-dehydro-6-deoxy-D-glucose + H2O  (cytosol)
   Genes: WP_072824922.1 or WP_072825469.1

114. DTDP-4-dehydrorhamnose 3,5-epimerase, EC 5.1.3.13
   DTDP-4-dehydro-6-deoxy-D-glucose -> DTDP-4-dehydro-6-deoxy-L-mannose  (cytosol)
   Genes: WP_072823822.1

115. DTDP-4-dehydrorhamnose reductase, EC 1.1.1.133
   DTDP-4-dehydro-6-deoxy-L-mannose + H+ + NADPH -> DTDP-L-rhamnose + NADP+  (cytosol)

116. UTP-glucose-1-phosphate uridylyltransferase (irreversible), EC 2.7.7.9
   D-Glucose 1-phosphate + H+ + UTP -> Diphosphate + UDPglucose  (cytosol)
   Genes: WP_072821207.1

117. UDPglucose 6-dehydrogenase, EC 1.1.1.22
   H2O + 2 NAD+ + UDPglucose -> 3 H+ + 2 NADH + UDP-D-glucuronate  (cytosol)
   Genes: WP_072818459.1 or WP_072821208.1

118. Glutamine-fructose-6-phosphate transaminase, EC 2.6.1.16
   D-Fructose 6-phosphate + L-Glutamine -> D-Glucosamine 6-phosphate + L-Glutamate  (cytosol)
   Genes: WP_072820357.1

119. Phosphoglucosamine mutase, EC 5.4.2.10
   D-Glucosamine 1-phosphate <-> D-Glucosamine 6-phosphate  (cytosol)
   Genes: WP_072822959.1

120. Glutamate racemase, EC 5.1.1.3
   D-Glutamate <-> L-Glutamate  (cytosol)
   Genes: WP_072821636.1

121. Myo-inositol 1-phosphatase, EC 3.1.3.25
   H2O + 1D-myo-Inositol 1-phosphate -> Myo-Inositol + Phosphate  (cytosol)
   Genes: WP_072821128.1

122. O-antigen Acetyl-Transferase
   Acetyl-CoA + Undecaprenyl diphosphate galactose-rhamnose-mannose-abequose -> CoA + Undecaprenyl diphosphate galactose-rhamnose-mannose-abequose-acetyl  (cytosol)

123. Undecaprenyl-diphosphatase
   H2O + Undecaprenyl diphosphate -> H+ + Phosphate + Undecaprenyl phosphate  (cytosol)
   Genes: WP_072819774.1

124. Undecaprenyl phosphate 4-amino-4-deoxy L-arabinose synthase
   Undecaprenyl phosphate + Uridine 5''-diphospho-{beta}-4-deoxy-4-amino-L-arabinose -> Undecaprenyl phosphate-4-amino-4-deoxy-L-arabinose + UDP  (cytosol)
   Genes: WP_084671762.1

125. GDP-mannose phyrophosphatase, EC 3.6.1.21
   GDP-D-mannose + H2O -> GMP + 2 H+ + D-Mannose 1-phosphate  (cytosol)

126. Mannose-1-phosphate guanylyltransferase (GDP), EC 2.7.7.22
   GDP + H+ + D-Mannose 1-phosphate -> GDP-D-mannose + Phosphate  (cytosol)
   Genes: WP_072818911.1 or WP_072819653.1 or WP_072825459.1

Genes: WP_072820052.1, WP_072824736.1, WP_072819512.1, WP_072820522.1, WP_072820524.1, WP_072822271.1, WP_072824290.1, WP_072825180.1, WP_072825518.1, WP_072821800.1, WP_072822690.1, WP_072824155.1, WP_072824738.1, WP_072825164.1, WP_072823916.1, WP_072820795.1, WP_072825514.1, WP_072825035.1, WP_072819851.1, WP_072823289.1, WP_072819004.1, WP_072821794.1, WP_072821831.1, WP_072822041.1, WP_072820355.1, WP_072825459.1, WP_072823818.1, WP_072821207.1, WP_072820357.1, WP_072821636.1, WP_072818911.1, WP_072819653.1, WP_072821128.1, WP_072823924.1, WP_072822959.1, WP_072823822.1, WP_072824922.1, WP_072825469.1, WP_072823928.1, WP_072823968.1, WP_072824111.1, WP_072823922.1, WP_072823918.1, WP_072824087.1, WP_072819774.1, WP_072818459.1, WP_072821208.1, WP_072823926.1, WP_084671762.1